Galactose metabolism in Staphylococcus lutrae ATCC 700373
Subsystem of EMBL GEMs Staphylococcus lutrae ATCC 700373, a genome-scale metabolic model of Staphylococcus lutrae ATCC 700373. It holds 3 reactions and 4 genes.
The model file names no subsystems; reactions are grouped by the subsystem or pathway that their identifiers have in BiGG, VMH, KEGG or MetaCyc, so a group may be only a fragment of its pathway.

reaction | equation | compartment | EC | gene rule | PMID
6-phospho-beta-galactosidase | H2O + Lactose-6-phosphate → D-Glucose + D-Galactose 6-phosphate | cytosol | - | WP_085236829.1 | -
Galactose-6-phosphate isomerase | D-Galactose 6-phosphate ⇌ D-Tagatose 6-phosphate | cytosol | - | WP_085236833.1 and WP_085236834.1 | -
Galactose 1 phosphate uridylyltransferase | Alpha-D-Galactose 1-phosphate + H+ + UTP ⇌ Diphosphate + UDPgalactose | cytosol | 2.7.7.64 | WP_085236910.1 | -

Genes: WP_085236829.1, WP_085236833.1, WP_085236834.1, WP_085236910.1